Pathway: Sulfur metabolism - Agrilactobacillus fermenti
KEGG pathway afk00920
Organism: Agrilactobacillus fermenti (Prokaryotes > Bacteria > Bacilli > Agrilactobacillus)
Projected from a reference pathway through KEGG orthologs, so not all of it need apply to this organism.
Only part of this genome's gene assignments is listed here.
Class: Metabolism > Energy metabolism

[Reactions]
* O-Acetyl-L-serine + Hydrogen sulfide => L-Cysteine. O-Acetyl-L-serine + Hydrogen sulfide <=> L-Cysteine + Acetate (R00897, EC 2.5.1.47). Catalysed by cysteine synthase: cysK (ACNAN0_04550).

[Modules complete in this genome]
* Cysteine biosynthesis, serine => cysteine (M00021)
